A KEGG organism pathway
Organism: Puma concolor (puma) (Eukaryotes > Animals > Mammals > Carnivora)
Genes are placed on KEGG's reference pathway by orthology. The organism may not use every step.

Interactions and regulation (reference wiring, genes placed by orthology):
Key: -> activation, -| inhibition, => induced expression, =| repressed expression, --- binding, -+- dissociation, ..> indirect effect, -/- lost interaction, ... state change.
LIF -> LIFR/IL6ST
LIFR/IL6ST -> JAK1/JAK2/JAK3; GRB2; PIK3CD group (PIK3CD, PIK3CB, PIK3CA, PIK3R1, PIK3R3)
PIK3CD group -> AKT2/AKT3 (indirect effect)
GRB2 -> MAP2K1/MAP2K2 (indirect effect)
MAP2K1/MAP2K2 -> MAPK3/MAPK1 (phosphorylation)
JAK1/JAK2/JAK3 -> STAT3
STAT3 => KLF4; MYC
INHBA group (INHBA, INHBB, INHBC, INHBE) -> ACVR1B group (ACVR1B, ACVR1C, ACVR2A, ACVR2B)
ACVR1B group -> SMAD2/SMAD3
NODAL -> ACVR1B group
NANOG => POU5F1
BMP4 -> BMPR1A group (BMPR1A, BMPR1B, ACVR1, BMPR2)
BMPR1A group -> SMAD1/SMAD5/SMAD9
BMPR1A group -| MAPK3/MAPK1; MAPK13/MAPK14/MAPK12 (indirect effect)
SMAD1/SMAD5/SMAD9 => DUSP9; ID1/ID2/ID3
SMAD1/SMAD5/SMAD9 --- SMAD4
DUSP9 -| MAPK3/MAPK1
WNT1 group (WNT1, WNT2B, WNT2, WNT3A, WNT4, WNT5A, WNT5B, WNT6, WNT7A, WNT7B, WNT8B, WNT8A, WNT9B, WNT10A, WNT10B, WNT11, WNT16) -> FZD3 group (FZD3, FZD4, FZD8, FZD5, FZD6, FZD1, FZD7, FZD9)
FZD3 group -> DVL3/DVL1
DVL3/DVL1 -| GSK3B
GSK3B -| CTNNB1 (phosphorylation)
the complex of APC + AXIN1/AXIN2 + CTNNB1 -> TCF7
SMAD2/SMAD3 --- SMAD4
FGFR1/FGFR2/FGFR4 -> KRAS/NRAS; PIK3CD group
KRAS/NRAS -> RAF1
RAF1 -> MAP2K1/MAP2K2 (phosphorylation)
IGF1 -> IGF1R
IGF1R -> PIK3CD group
WNT1 group -> FZD3 group
GSK3B -| MYC (phosphorylation)

Genes:
WNT2B (112848934): protein Wnt-2b [K00182]
WNT2 (112866707): protein Wnt-2 [K00182]
WNT3A (112856886): protein Wnt-3a [K00312]
WNT4 (112862190): protein Wnt-4 [K00408]
WNT5A (112852688): protein Wnt-5a [K00444]
WNT5B (112867516): protein Wnt-5b [K00444]
WNT6 (112867051): protein Wnt-6 [K00445]
WNT7A (112858017): protein Wnt-7a [K00572]
WNT7B (112863403): protein Wnt-7b [K00572]
WNT8B (112854316): protein Wnt-8b [K00714]
WNT8A (112861375): protein Wnt-8a [K00714]
PIK3CD (112848856): phosphatidylinositol 4,5-bisphosphate 3-kinase catalytic subunit delta isoform [K00922; EC 2.7.1.153]
PIK3CB (112849397): phosphatidylinositol 4,5-bisphosphate 3-kinase catalytic subunit beta isoform [K00922; EC 2.7.1.153]
PIK3CA (112849524): phosphatidylinositol 4,5-bisphosphate 3-kinase catalytic subunit alpha isoform [K00922; EC 2.7.1.153]
WNT9B (112862200): protein Wnt-9b [K01064]
WNT10A (112867060): protein Wnt-10a [K01357]
WNT10B (112867618): protein Wnt-10b [K01357]
WNT11 (112865757): protein Wnt-11 [K01384]
WNT16 (112867003): protein Wnt-16 [K01558]
APC (112860216): adenomatous polyposis coli protein isoform X1 [K02085]
CTNNB1 (112850292): catenin beta-1 [K02105]
AXIN1 (112860062): axin-1 isoform X1 [K02157]
FZD3 (112858405): frizzled-3 [K02329]
DVL3 (112849927): segment polarity protein dishevelled homolog DVL-3 [K02353]
DVL1 (112870883): segment polarity protein dishevelled homolog DVL-1 isoform X1 [K02353]
FZD4 (112865496): frizzled-4 [K02354]
FZD8 (112867630): LOW QUALITY PROTEIN: frizzled-8 [K02375]
FZD5 (112872259): frizzled-5 [K02375]
FZD6 (112859506): frizzled-6 [K02376]
FZD1 (112866748): frizzled-1 [K02432]
FZD7 (112872031): frizzled-7 [K02432]
TCF7 (112861082): transcription factor 7 isoform X1 [K02620]
PIK3R1 (112861619): phosphatidylinositol 3-kinase regulatory subunit alpha isoform X1 [K02649]
PIK3R3 (112868847): phosphoinositide-3-kinase regulatory subunit alpha/beta/delta [K02649]
FZD9 (112859899): frizzled-9 [K02842]
GSK3B (112850475): glycogen synthase kinase-3 beta isoform X1 [K03083; EC 2.7.11.26]
WNT1 (112867717): proto-oncogene Wnt-1 [K03209]
FGFR1 (112858029): fibroblast growth factor receptor 1 isoform X1 [K04362; EC 2.7.10.1]
GRB2 (112864567): growth factor receptor-bound protein 2 isoform X1 [K04364]
RAF1 (112859466): RAF proto-oncogene serine/threonine-protein kinase isoform X1 [K04366; EC 2.7.11.1]
MAP2K1 (112855545): dual specificity mitogen-activated protein kinase kinase 1 [K04368; EC 2.7.12.2]
MAP2K2 (112852828): dual specificity mitogen-activated protein kinase kinase 2 [K04369; EC 2.7.12.2]
MAPK3 (112856394): mitogen-activated protein kinase 3 [K04371; EC 2.7.11.24]
MAPK1 (112870302): mitogen-activated protein kinase 1 [K04371; EC 2.7.11.24]
MYC (112859511): myc proto-oncogene protein [K04377]
AXIN2 (112864471): axin-2 [K04385]
MAPK13 (112862836): mitogen-activated protein kinase 13 [K04441; EC 2.7.11.24]
MAPK14 (112862837): mitogen-activated protein kinase 14 [K04441; EC 2.7.11.24]
MAPK12 (112863384): mitogen-activated protein kinase 12 [K04441; EC 2.7.11.24]
JAK2 (112868696): tyrosine-protein kinase JAK2 [K04447; EC 2.7.10.2]
AKT2 (112851313): RAC-beta serine/threonine-protein kinase [K04456; EC 2.7.11.1]
AKT3 (112863208): RAC-gamma serine/threonine-protein kinase [K04456; EC 2.7.11.1]
SMAD2 (112868176): mothers against decapentaplegic homolog 2 [K04500]
SMAD4 (112868129): mothers against decapentaplegic homolog 4 [K04501]
BMP4 (112855771): bone morphogenetic protein 4 [K04662]
NODAL (112854863): nodal homolog [K04666]
INHBA (112866811): inhibin beta A chain [K04667]
ACVR2A (112871725): activin receptor type-2A [K04670; EC 2.7.11.30]
BMPR2 (112871614): bone morphogenetic protein receptor type-2 [K04671; EC 2.7.11.30]
BMPR1A (112854882): bone morphogenetic protein receptor type-1A [K04673; EC 2.7.11.30]
ACVR1 (112866213): activin receptor type-1 [K04675; EC 2.7.11.30]
SMAD1 (112858137): mothers against decapentaplegic homolog 1 [K04676]
ID1 (112869366): DNA-binding protein inhibitor ID-1 [K04680]
STAT3 (112853996): signal transducer and activator of transcription 3 [K04692]
LIFR (112861372): leukemia inhibitory factor receptor [K05058]
IL6ST (112860883): interleukin-6 receptor subunit beta isoform X1 [K05060]
IGF1R (112855479): insulin-like growth factor 1 receptor [K05087; EC 2.7.10.1]
FGFR2 (112854765): fibroblast growth factor receptor 2 [K05093; EC 2.7.10.1]
FGFR4 (112860952): fibroblast growth factor receptor 4 isoform X1 [K05095; EC 2.7.10.1]
LIF (112870416): leukemia inhibitory factor [K05419]
IGF1 (112863499): insulin-like growth factor I isoform X1 [K05459]
KRAS (112868012): GTPase KRas isoform X1 [K07827]
NRAS (112848478): GTPase NRas [K07828]
ONECUT1 (112856198): hepatocyte nuclear factor 6 [K08026]
PAX6 (112865606): LOW QUALITY PROTEIN: paired box protein Pax-6 [K08031]
ESRRB (112855439): steroid hormone receptor ERR2 [K08553]
HAND1 (112861356): heart- and neural crest derivatives-expressed protein 1 [K09071]
NEUROG1 (112861580): neurogenin-1 [K09081]
REST (112858420): LOW QUALITY PROTEIN: RE1-silencing transcription factor [K09222]
HOXD1 (112848457): homeobox protein Hox-D1 [K09301]
HOXA1 (112867056): homeobox protein Hox-A1 [K09301]
OTX1 (112869233): homeobox protein OTX1 isoform X1 [K09326]
HESX1 (112853010): homeobox expressed in ES cells 1 [K09354]
POU5F1 (112853654): POU domain, class 5, transcription factor 1 [K09367]
ISL1 (112860474): insulin gene enhancer protein ISL-1 [K09370]
ZFHX3 (112857249): LOW QUALITY PROTEIN: zinc finger homeobox protein 3 [K09378]
NANOG (112867887): LOW QUALITY PROTEIN: homeobox protein NANOG [K10164]
RIF1 (112868880): telomere-associated protein RIF1 [K11138]
JAK1 (112871857): tyrosine-protein kinase JAK1 [K11217; EC 2.7.10.2]
JAK3 (112852387): LOW QUALITY PROTEIN: tyrosine-protein kinase JAK3 [K11218; EC 2.7.10.2]
KAT6A (112859084): histone acetyltransferase KAT6A [K11305; EC 2.3.1.48]
SETDB1 (112871086): [histone H3]-N6,N6-dimethyl-lysine9 N-methyltransferase [K11421; EC 2.1.1.366]
BMI1 (112867811): polycomb group RING finger protein 4 [K11459]
PCGF2 (112854034): polycomb group RING finger protein 2 [K11460]
PCGF6 (112854503): polycomb group RING finger protein 6 [K11470]
JARID2 (112853556): protein Jumonji [K11478]
PCGF1 (112869181): polycomb group RING finger protein 1 [K11487]
PCGF3 (112858067): polycomb group RING finger protein 3 [K11488]
PCGF5 (112854274): polycomb group RING finger protein 5 [K11489]
ACVR1B (112867804): activin receptor type-1B isoform X1 [K13567; EC 2.7.11.30]
ACVR1C (112867793): activin receptor type-1C isoform X1 [K13568; EC 2.7.11.30]
BMPR1B (112858091): bone morphogenetic protein receptor type-1B [K13578; EC 2.7.11.30]
ACVR2B (112850074): activin receptor type-2B [K13596; EC 2.7.11.30]
SMARCAD1 (112858153): SWI/SNF-related matrix-associated actin-dependent regulator of chromatin subfamily A containing DEAD/H box 1 [K14439; EC 5.6.2.-]
MEIS1 (112869698): homeobox protein Meis1 [K15613]
SMAD5 (112860287): mothers against decapentaplegic homolog 5 [K16790]
SMAD9 (112861010): mothers against decapentaplegic homolog 9 [K16791]
ID2 (112864287): DNA-binding protein inhibitor ID-2 [K17693]
ID3 (112871986): DNA-binding protein inhibitor ID-3 [K17694]
KLF4 (112872196): Krueppel-like factor 4 isoform X1 [K17846]
MYF5 (112863847): myogenic factor 5 [K18484]
ZIC3 (112871017): zinc finger protein ZIC 3 isoform X1 [K18487]
ESX1 (112870695): homeobox protein ESX1 [K18491]
LHX5 (112870484): LIM/homeobox protein Lhx5 [K18493]
DUSP9 (112871188): dual specificity protein phosphatase 9 [K18498; EC 3.1.3.16, 3.1.3.48]
SKIL (112850119): Ski-like protein [K18499]
INHBB (112865640): LOW QUALITY PROTEIN: inhibin beta B chain [K22687]
INHBC (112863916): inhibin beta C chain [K22688]
INHBE (112863909): inhibin beta E chain [K22689]
SMAD3 (112855310): mothers against decapentaplegic homolog 3 isoform X1 [K23605]

This pathway is Signaling pathways regulating pluripotency of stem cells - Puma concolor (puma).
KEGG pathway pcoo04550
Class: Cellular Processes > Cellular community - eukaryotes
